IMP biosynthesis via de novo pathway in Streptomyces mangrovisoli

Class: Purine metabolism. Proteins placed by automatic annotation (unreviewed entries).

Sub-pathway: IMP from 5-formamido-1-(5-phospho-D-ribosyl)imidazole-4-carboxamide
Step 1 of 1: IMP cyclohydrolase (EC 3.5.4.10); phosphoribosylaminoimidazolecarboxamide formyltransferase (EC 2.1.2.3). Genes: purH (WN71_012495, A0A1J4P1U3)
  IMP + H2O = 5-formamido-1-(5-phospho-D-ribosyl)imidazole-4-carboxamide [RHEA:18445]
  (6R)-10-formyltetrahydrofolate + 5-amino-1-(5-phospho-beta-D-ribosyl)imidazole-4-carboxamide = 5-formamido-1-(5-phospho-D-ribosyl)imidazole-4-carboxamide + (6S)-5,6,7,8-tetrahydrofolate [RHEA:22192]

Sub-pathway: N(1)-(5-phospho-D-ribosyl)glycinamide from 5-phospho-alpha-D-ribose 1-diphosphate
Step 1 of 2: amidophosphoribosyltransferase (EC 2.4.2.14). Genes: purF (WN71_015300, A0A1J4NXJ5)
  5-phospho-beta-D-ribosylamine + L-glutamate + diphosphate = 5-phospho-alpha-D-ribose 1-diphosphate + L-glutamine + H2O [RHEA:14905]
Step 2 of 2: phosphoribosylamine--glycine ligase (EC 6.3.4.13). Genes: purD (WN71_015370, A0A1J4P0Y0)
  5-phospho-beta-D-ribosylamine + glycine + ATP = N(1)-(5-phospho-beta-D-ribosyl)glycinamide + ADP + phosphate + H(+) [RHEA:17453]

Sub-pathway: N(2)-formyl-N(1)-(5-phospho-D-ribosyl)glycinamide from N(1)-(5-phospho-D-ribosyl)glycinamide (10-formyl THF route)
Step 1 of 1: phosphoribosylglycinamide formyltransferase 1 (EC 2.1.2.2). Genes: purN (WN71_012500, A0A1J4NY52)
  N(1)-(5-phospho-beta-D-ribosyl)glycinamide + (6R)-10-formyltetrahydrofolate = N(2)-formyl-N(1)-(5-phospho-beta-D-ribosyl)glycinamide + (6S)-5,6,7,8-tetrahydrofolate + H(+) [RHEA:15053]

Sub-pathway: 5-amino-1-(5-phospho-D-ribosyl)imidazole from N(2)-formyl-N(1)-(5-phospho-D-ribosyl)glycinamide
Step 1 of 2: phosphoribosylformylglycinamidine synthase (EC 6.3.5.3). Genes: purS (WN71_015330, A0A1J4NX37), purL (WN71_015320, A0A1J4NX70)
  N(2)-formyl-N(1)-(5-phospho-beta-D-ribosyl)glycinamide + L-glutamine + ATP + H2O = 2-formamido-N(1)-(5-O-phospho-beta-D-ribosyl)acetamidine + L-glutamate + ADP + phosphate + H(+) [RHEA:17129]
Step 1 of 2: phosphoribosylformylglycinamidine synthase (EC 6.3.5.3); glutaminase (EC 3.5.1.2). Genes: purQ (WN71_015325, A0A1J4NXN2)
  N(2)-formyl-N(1)-(5-phospho-beta-D-ribosyl)glycinamide + L-glutamine + ATP + H2O = 2-formamido-N(1)-(5-O-phospho-beta-D-ribosyl)acetamidine + L-glutamate + ADP + phosphate + H(+) [RHEA:17129]
  L-glutamine + H2O = L-glutamate + NH4(+) [RHEA:15889]
Step 2 of 2: phosphoribosylformylglycinamidine cyclo-ligase (EC 6.3.3.1). Genes: purM (WN71_015295, A0A1J4NYE0)
  2-formamido-N(1)-(5-O-phospho-beta-D-ribosyl)acetamidine + ATP = 5-amino-1-(5-phospho-beta-D-ribosyl)imidazole + ADP + phosphate + H(+) [RHEA:23032]

Sub-pathway: 5-amino-1-(5-phospho-D-ribosyl)imidazole-4-carboxylate from 5-amino-1-(5-phospho-D-ribosyl)imidazole (N5-CAIR route)
Step 1 of 2: 5-(carboxyamino)imidazole ribonucleotide synthase (EC 6.3.4.18). Genes: purK (WN71_032310, A0A1J4NNC9)
  5-amino-1-(5-phospho-beta-D-ribosyl)imidazole + hydrogencarbonate + ATP = 5-carboxyamino-1-(5-phospho-D-ribosyl)imidazole + ADP + phosphate + 2 H(+) [RHEA:19317]
Step 2 of 2: 5-(carboxyamino)imidazole ribonucleotide mutase (EC 5.4.99.18). Genes: purE (WN71_032305, A0A1J4NN77)
  5-carboxyamino-1-(5-phospho-D-ribosyl)imidazole + H(+) = 5-amino-1-(5-phospho-D-ribosyl)imidazole-4-carboxylate [RHEA:13193]

Sub-pathway: 5-amino-1-(5-phospho-D-ribosyl)imidazole-4-carboxamide from 5-amino-1-(5-phospho-D-ribosyl)imidazole-4-carboxylate
Step 1 of 2: phosphoribosylaminoimidazolesuccinocarboxamide synthase (EC 6.3.2.6). Genes: purC (WN71_015355, A0A1J4NXK3)
  5-amino-1-(5-phospho-D-ribosyl)imidazole-4-carboxylate + L-aspartate + ATP = (2S)-2-[5-amino-1-(5-phospho-beta-D-ribosyl)imidazole-4-carboxamido]succinate + ADP + phosphate + 2 H(+) [RHEA:22628]
Step 2 of 2: adenylosuccinate lyase (EC 4.3.2.2). Genes: WN71_015860 (A0A1J4NX26)
  N(6)-(1,2-dicarboxyethyl)-AMP = fumarate + AMP [RHEA:16853]
  (2S)-2-[5-amino-1-(5-phospho-beta-D-ribosyl)imidazole-4-carboxamido]succinate = 5-amino-1-(5-phospho-beta-D-ribosyl)imidazole-4-carboxamide + fumarate [RHEA:23920]

Sub-pathway: formate from 10-formyl-5,6,7,8-tetrahydrofolate
Step 1 of 1: formyltetrahydrofolate deformylase (EC 3.5.1.10). Genes: purU (WN71_009725, A0A1J4P320), purU (WN71_007665, A0A1J4P3H2), purU (WN71_000370, A0A1J4P6L9)
  (6R)-10-formyltetrahydrofolate + H2O = (6S)-5,6,7,8-tetrahydrofolate + formate + H(+) [RHEA:19833]
